Organism: Metabacillus sediminilitoris. Proteins placed by automatic annotation (unreviewed entries).

Member: ribonucleoside-diphosphate reductase (EC 1.17.4.1). Genes: E6W99_10610 (A0A4S4BY22), E6W99_10605 (A0A4S4BZD4)
  a 2'-deoxyribonucleoside 5'-diphosphate + [thioredoxin]-disulfide + H2O = a ribonucleoside 5'-diphosphate + [thioredoxin]-dithiol [RHEA:23252]

Pathway: DNA replication (genetic information processing) in Metabacillus sediminilitoris.
